AGORA2 Clostridioides difficile ERR2221119: Ubiquinone and other terpenoid-quinone biosynthesis
Organism: Clostridioides difficile ERR2221119
20 reactions and 1 gene.

1. Chorismate pyruvate lyase, EC 4.1.3.40
   chorismate => 4-hydroxybenzoate + Pyruvate  (cytosol)

2. Hydroxybenzoate octaprenyltransferase, EC 2.5.1.39
   4-hydroxybenzoate + all-trans-Octaprenyl diphosphate => 3-Octaprenyl-4-hydroxybenzoate + Diphosphate  (cytosol)

3. Octaprenyl-hydroxybenzoate decarboxylase, EC 4.1.1.-
   3-Octaprenyl-4-hydroxybenzoate + H+ => 2-Octaprenylphenol + CO2  (cytosol)

4. 2-Octaprenylphenol hydroxylase (anaerobic)
   2-Octaprenylphenol + 2 ATP + 3 H2O + NAD+ => 2-Octaprenyl-6-hydroxyphenol + 2 ADP + 3 H+ + NADH + 2 phosphate  (cytosol)

5. 2-octaprenyl-6-hydroxyphenol methylase, EC 2.1.1.222, 2.1.1.64
   2-Octaprenyl-6-hydroxyphenol + S-Adenosyl-L-methionine => 2-Octaprenyl-6-methoxyphenol + S-Adenosyl-L-homocysteine + H+  (cytosol)

6. 2-octaprenyl-6-methoxyphenol hydroxylase (anaerobic), EC 1.14.13.-
   2-Octaprenyl-6-methoxyphenol + 2 ATP + 3 H2O + NAD+ => 2-Octaprenyl-6-methoxy-1,4-benzoquinol + 2 ADP + 3 H+ + NADH + 2 phosphate  (cytosol)

7. 2-Octaprenyl-6-methoxy-benzoquinol methylase, EC 2.1.1.201
   2-Octaprenyl-6-methoxy-1,4-benzoquinol + S-Adenosyl-L-methionine => 2-Octaprenyl-3-methyl-6-methoxy- 1,4-benzoquinol + S-Adenosyl-L-homocysteine + H+  (cytosol)

8. 2-Octaprenyl-3-methyl-6-methoxy-1,4-benzoquinol hydroxylase (anaerobic), EC 1.14.13.-
   2-Octaprenyl-3-methyl-6-methoxy- 1,4-benzoquinol + 2 ATP + 3 H2O + NAD+ => 2-Octaprenyl-3-methyl-5-hydroxy-6-methoxy-1,4-benzoquinol + 2 ADP + 3 H+ + NADH + 2 phosphate  (cytosol)

9. 3-Dimethylubiquinonol 3-methyltransferase, EC 2.1.1.64
   2-Octaprenyl-3-methyl-5-hydroxy-6-methoxy-1,4-benzoquinol + S-Adenosyl-L-methionine => S-Adenosyl-L-homocysteine + H+ + Ubiquinol-8  (cytosol)

10. S-adenosylmethione:2-demthylmenaquinone methyltransferase (menaquinone 7), reversed, EC 2.1.1.163
   S-Adenosyl-L-homocysteine + H+ + Menaquinone 7 => 2-Demethylmenaquinone 7 + S-Adenosyl-L-methionine  (cytosol)

11. 1,4-dihydroxy-2-naphthoate polyprenyltransferase, EC 2.5.1.74
   2-Demethylmenaquinone 7 + CO2 + NADH + Diphosphate => 1,4-Dihydroxy-2-naphthoate + all-trans-Heptaprenyl diphosphate + NAD+  (cytosol)

12. 1,4-dihydroxy-2-naphthoate octaprenyltransferase, EC 2.5.1.74
   1,4-Dihydroxy-2-naphthoate + H+ + all-trans-Octaprenyl diphosphate => 2-Demethylmenaquinol 8 + CO2 + Diphosphate  (cytosol)

13. S-adenosylmethione:2-demthylmenaquinole methyltransferase (menaquinone 8), EC 2.1.1.163
   2-Demethylmenaquinol 8 + S-Adenosyl-L-methionine => S-Adenosyl-L-homocysteine + H+ + Menaquinol 8  (cytosol)

14. 2-heptaprenyl-1,4-naphthoquinone methyltransferase (EC 2.1.1.163), EC 2.1.1.-
   S-Adenosyl-L-methionine + Demethylphylloquinone <=> S-Adenosyl-L-homocysteine + H+ + phylloquinone  (cytosol)
   Genes: ERR2221119.contigs.RAST.CDS.765

15. S-adenosylmethione:2-demthylmenaquinone methyltransferase (menaquinone 8)
   2-Demethylmenaquinone 8 + S-Adenosyl-L-methionine => S-Adenosyl-L-homocysteine + H+ + Menaquinone 8  (cytosol)
   Genes: ERR2221119.contigs.RAST.CDS.765

16. 2 succinyl 6 hydroxy 2 4 cyclohexadiene 1 carboxylate synthase, EC 4.2.99.20, 2.2.1.9
   2-Oxoglutarate + H+ + Isochorismate <=> 2-Succinyl-6-hydroxy-2,4-cyclohexadiene-1-carboxylate + CO2 + Pyruvate  (cytosol)

17. O-succinylbenzoate-CoA synthase, EC 4.2.1.-
   2-Succinyl-6-hydroxy-2,4-cyclohexadiene-1-carboxylate => H2O + o-Succinylbenzoate  (cytosol)

18. o-succinylbenzoate-CoA ligase, EC 6.2.1.26
   ATP + CoA + o-Succinylbenzoate => AMP + Diphosphate + O-Succinylbenzoyl-CoA  (cytosol)

19. naphthoate synthase, EC 4.1.3.36
   O-Succinylbenzoyl-CoA => CoA + 1,4-Dihydroxy-2-naphthoate  (cytosol)

20. isochorismate synthase, EC 5.4.99.6
   chorismate <=> Isochorismate  (cytosol)